salidroside biosynthesis

Organism: Amaranthus hypochondriacus
Source: AhypochondriacusCyc enzyme list, placed on PMN pathways by enzyme name (computationally predicted pathway/genome database)

Reaction steps:
1. L-tyrosine + H+ => tyramine + CO2 (EC 4.1.1.28, 4.1.1.25; TYROSINE-DECARBOXYLASE-RXN)
   enzyme: tyrosine decarboxylase, encoded by AH013002, AH007804, AH004487
2. tyramine + dioxygen + H2O => (4-hydroxyphenyl)acetaldehyde + ammonium + hydrogen peroxide (EC 1.4.3.4; RXN-5821)
   no enzyme is linked to this step in the database
3. H+ + (4-hydroxyphenyl)acetaldehyde + NADH => 4-tyrosol + NAD+ (EC 1.1.1.1; RXN3O-4113)
   no enzyme is linked to this step in the database
4. 4-tyrosol + UDP-α-D-glucose => salidroside + UDP + H+ (RXN-12370)
   no enzyme is linked to this step in the database

Genes (3): AH013002, AH007804, AH004487

Identifier: PWY-6802
Pathway class: Secondary Metabolite Biosynthesis
Evidence in the reference record: computational

Summary (from the reference record of this pathway):
salidroside is an important pharmaceutical compound isolated from Rhodiola species. These species are mainly found in alpine regions of Asia and Scandinavia. salidroside is an adaptogen with medicinal properties such as anti-fatigue, anti-senescence and anti-radiation effects. Natural habitats are limiting for its continuous supply and the cultivation of this plant requires 4-5 years, therefore, alternate ways to produce salidroside have been explored using in vitro studies. salidroside is a phenylethanoid glycoside and is derived from phenylalanine or L-tyrosine. Over expression of PAL gene did not increase salidroside production as shown in this study [PMID 18426479]. salidroside production, using Rhodiola sachalinensis hairy roots induced by Agrobacterium rhizogenes gave promising yields. The optimal concentration of the precursors; tyrosol, phenylalanine and L-tyrosine along with elicitor concentration was established in this study [PMID 17329834]. salidroside is mainly found in the roots. The glycosylation of tyrosol is the final step of the biosynthesis of salidroside, the glycosyltransferases responsible for salidroside biosynthesis have been isolated [PMID 21497865] and [PMID 17333022]. The biosynthesis of tyrosol was worked out latter; its precursor was thought to be tyramine, which is synthesized from L-tyrosine. The isolation and over expression of a tyrosine decarboxylase resulted in the increase in tyrosol and salidroside production, indicating its role in the biosynthesis of salidroside [PMID 21538102]. Further, in this study [PMID 15227984] it has been shown that red light promotes salidroside production but decreases the plant biomass.
